UMP biosynthesis via salvage pathway in Salvator merianae

Class: Pyrimidine metabolism. Proteins placed by automatic annotation (unreviewed entries).

Sub-pathway: UMP from uridine
Step 1 of 1: uridine/cytidine kinase (EC 2.7.1.48). Genes: ENSSMRG00000007569.1 (A0A8D0DMV9)
  uridine + ATP = UMP + ADP + H(+) [RHEA:16825]
  cytidine + ATP = CMP + ADP + H(+) [RHEA:24674]
Step 1 of 1: uridine/cytidine kinase (EC 2.7.1.48). Genes: ENSSMRG00000007569.1 (A0A8D0BE00), ENSSMRG00000013424.1 (A0A8D0CBK2), ENSSMRG00000019457.1 (A0A8D0E1E2)
  cytidine + ATP = CMP + ADP + H(+) [RHEA:24674]
  uridine + ATP = UMP + ADP + H(+) [RHEA:16825]

Sub-pathway: uracil from uridine (phosphorylase route)
Step 1 of 1: uridine phosphorylase (EC 2.4.2.3); pyrimidine-nucleoside phosphorylase (EC 2.4.2.2). Genes: ENSSMRG00000009832.1 (A0A8D0BUM3)
  uridine + phosphate = alpha-D-ribose 1-phosphate + uracil [RHEA:24388]
Step 1 of 1: uridine phosphorylase (EC 2.4.2.3); pyrimidine-nucleoside phosphorylase (EC 2.4.2.2). Genes: ENSSMRG00000023292.1 (A0A8D0EEJ3)
  uridine + phosphate = alpha-D-ribose 1-phosphate + uracil [RHEA:24388]
  2'-deoxyuridine + phosphate = 2-deoxy-alpha-D-ribose 1-phosphate + uracil [RHEA:22824]
